Pathway: Biosynthesis of unsaturated fatty acids - Pseudomonas nanhaiensis
KEGG pathway pnn01040
Organism: Pseudomonas nanhaiensis (Prokaryotes > Bacteria > other Gammaproteobacteria > Halopseudomonas)
Genes are placed on KEGG's reference pathway by orthology. The organism may not use every step.
Only part of this genome's gene assignments is listed here.
Class: Metabolism > Lipid metabolism

Reactions
- Palmitoyl-CoA => Hexadecanoic acid. Palmitoyl-CoA + H2O <=> CoA + Hexadecanoic acid (R01274, EC 3.1.2.2, 3.1.2.-). Catalysed by acyl-CoA thioesterase I: KEM63_09460; acyl-CoA thioesterase: KEM63_16510.
- Stearoyl-CoA => Oleoyl-CoA. Stearoyl-CoA + 2 Ferrocytochrome b5 + Oxygen + 2 H+ <=> Oleoyl-CoA + 2 Ferricytochrome b5 + 2 H2O (R02222, EC 1.14.19.1). Catalysed by stearoyl-CoA desaturase (Delta-9 desaturase): KEM63_16295.
- Palmitoyl-CoA => Palmitoleoyl-CoA. Palmitoyl-CoA + 2 Ferrocytochrome b5 + Oxygen + 2 H+ <=> Palmitoleoyl-CoA + 2 Ferricytochrome b5 + 2 H2O (R12173, EC 1.14.19.1). Catalysed by stearoyl-CoA desaturase (Delta-9 desaturase): KEM63_16295.
